Organism: Cucumis sativus
Source: MapMan bin assignment (MapMan store resource 536)

Genes assigned to this bin (1):
- csav3_4g000660

MapMan bin: Photosynthesis > photophosphorylation > photosystem II > assembly > assembly factor (LPA1)
Identifier: 1.1.1.3.1
Parent bin: Photosynthesis > photophosphorylation > photosystem II > assembly
